Malonyl-CoA biosynthesis in Algoriphagus boritolerans DSM 17298 = JCM 18970

Class: Lipid metabolism. Proteins placed by automatic annotation (unreviewed entries).

Sub-pathway: malonyl-CoA from acetyl-CoA
Step 1 of 1: biotin carboxylase (EC 6.3.4.14). Genes: SAMN03080598_02843 (A0A1H5Y6U2)
  N(6)-biotinyl-L-lysyl-[protein] + hydrogencarbonate + ATP = N(6)-carboxybiotinyl-L-lysyl-[protein] + ADP + phosphate + H(+) [RHEA:13501]
Step 1 of 1: acetyl-CoA carboxytransferase (EC 2.1.3.15). Genes: accD (SAMN03080598_00484, A0A1H5SRL9), accA (SAMN03080598_00769, A0A1H5TK18)
  N(6)-carboxybiotinyl-L-lysyl-[protein] + acetyl-CoA = N(6)-biotinyl-L-lysyl-[protein] + malonyl-CoA [RHEA:54728]
